L-phenylalanine biosynthesis in Chryseobacterium artocarpi

Class: Amino-acid biosynthesis. Proteins placed by automatic annotation (unreviewed entries).

Sub-pathway: phenylpyruvate from prephenate
Step 1 of 1: prephenate dehydratase (EC 4.2.1.51); chorismate mutase (EC 5.4.99.5). Genes: BBI01_05940 (A0A1B8ZXB6)
  prephenate + H(+) = 3-phenylpyruvate + CO2 + H2O [RHEA:21648]
  chorismate = prephenate [RHEA:13897]
